Organism: Actinidia chinensis
Source: MapMan bin assignment (PLAZA 5.0)

Genes assigned to this bin (2):
- Actinidia04984
- Actinidia36081

MapMan bin: External stimuli response > carbon dioxide > sensing and signalling > signal transducer kinase (CBC)
Identifier: 26.2.1.4
Parent bin: External stimuli response > carbon dioxide > sensing and signalling
